Pathway: Terpenoid backbone biosynthesis - Cercospora beticola
KEGG pathway cbet00900
Organism: Cercospora beticola (Eukaryotes > Fungi > Ascomycetes > Dothideomycetes)
The steps and any description are KEGG's general ones. This genome's genes are matched to them by orthology.
Class: Metabolism > Metabolism of terpenoids and polyketides

Terpenoids, also known as isoprenoids, are a large class of natural products consisting of isoprene (C5) units. There are two biosynthetic pathways, the mevalonate pathway and the non-mevalonate pathway or the MEP/DOXP pathway, for the terpenoid building blocks: isopentenyl diphosphate (IPP) and dimethylallyl diphosphate (DMAPP). The action of prenyltransferases then generates higher-order building blocks: geranyl diphosphate (GPP), farsenyl diphosphate (FPP), and geranylgeranyl diphosphate (GGPP), which are the precursors of monoterpenoids (C10), sesquiterpenoids (C15), and diterpenoids (C20), respectively. Condensation of these building blocks gives rise to the precursors of sterols (C30) and carotenoids (C40). The MEP/DOXP pathway is absent in higher animals and fungi, but in green plants the MEP/DOXP and mevalonate pathways co-exist in separate cellular compartments. The MEP/DOXP pathway, operating in the plastids, is responsible for the formation of essential oil monoterpenes and linalyl acetate, some sesquiterpenes, diterpenes, and carotenoids and phytol. The mevalonate pathway, operating in the cytosol, gives rise to triterpenes, sterols, and most sesquiterpenes.

C5 isoprenoid biosynthesis, mevalonate pathway (module M00095, complete in this genome)
1. Acetyl-CoA <=> Acetoacetyl-CoA. 2 Acetyl-CoA <=> CoA + Acetoacetyl-CoA (R00238, EC 2.3.1.9). Catalysed by acetyl-CoA C-acetyltransferase: CB0940_04233, CB0940_07848.
2. Acetoacetyl-CoA + Acetyl-CoA => (S)-3-Hydroxy-3-methylglutaryl-CoA. (S)-3-Hydroxy-3-methylglutaryl-CoA + CoA <=> Acetyl-CoA + H2O + Acetoacetyl-CoA (R01978, EC 2.3.3.10). Catalysed by hydroxymethylglutaryl-CoA synthase: CB0940_06225.
3. (S)-3-Hydroxy-3-methylglutaryl-CoA => (R)-Mevalonate. (R)-Mevalonate + CoA + 2 NADP+ <=> (S)-3-Hydroxy-3-methylglutaryl-CoA + 2 NADPH + 2 H+ (R02082, EC 1.1.1.34). Catalysed by hydroxymethylglutaryl-CoA reductase (NADPH): CB0940_02342, CB0940_07492.
4. (R)-Mevalonate => (R)-5-Phosphomevalonate. ATP + (R)-Mevalonate <=> ADP + (R)-5-Phosphomevalonate (R02245, EC 2.7.1.36). Catalysed by mevalonate kinase: CB0940_11582.
5. (R)-5-Phosphomevalonate => (R)-5-Diphosphomevalonate. ATP + (R)-5-Phosphomevalonate <=> ADP + (R)-5-Diphosphomevalonate (R03245, EC 2.7.4.2). Catalysed by phosphomevalonate kinase: CB0940_07053.
6. (R)-5-Diphosphomevalonate => Isopentenyl diphosphate. ATP + (R)-5-Diphosphomevalonate <=> ADP + Orthophosphate + Isopentenyl diphosphate + CO2 (R01121, EC 4.1.1.33). Catalysed by diphosphomevalonate decarboxylase: CB0940_05274.
7. Isopentenyl diphosphate <=> Dimethylallyl diphosphate (R01123, EC 5.3.3.2). Catalysed by isopentenyl-diphosphate Delta-isomerase: CB0940_02343, CB0940_06742.

C10-C20 isoprenoid biosynthesis, non-plant eukaryotes (module M00367, complete in this genome)
1. Dimethylallyl diphosphate + Isopentenyl diphosphate => Geranyl diphosphate. Dimethylallyl diphosphate + Isopentenyl diphosphate <=> Diphosphate + Geranyl diphosphate (R01658, EC 2.5.1.1). Catalysed by farnesyl diphosphate synthase: CB0940_09160; geranylgeranyl diphosphate synthase, type III: CB0940_00171.
2. Geranyl diphosphate + Isopentenyl diphosphate => trans,trans-Farnesyl diphosphate. Geranyl diphosphate + Isopentenyl diphosphate <=> Diphosphate + trans,trans-Farnesyl diphosphate (R02003, EC 2.5.1.10). Catalysed by farnesyl diphosphate synthase: CB0940_09160; geranylgeranyl diphosphate synthase, type III: CB0940_00171.
3. trans,trans-Farnesyl diphosphate + Isopentenyl diphosphate => Geranylgeranyl diphosphate. trans,trans-Farnesyl diphosphate + Isopentenyl diphosphate <=> Diphosphate + Geranylgeranyl diphosphate (R02061, EC 2.5.1.29). Catalysed by geranylgeranyl diphosphate synthase, type III: CB0940_00171.

Further reactions
  trans,trans-Farnesyl diphosphate => ditrans,polycis-Polyprenyl diphosphate. trans,trans-Farnesyl diphosphate + n Isopentenyl diphosphate <=> ditrans,polycis-Polyprenyl diphosphate + n Diphosphate (R05556, EC 2.5.1.87). Catalysed by ditrans,polycis-polyprenyl diphosphate synthase: CB0940_08454; dehydrodolichyl diphosphate syntase complex subunit NUS1: CB0940_00067.
  trans,trans-Farnesyl diphosphate => all-trans-Hexaprenyl diphosphate. trans,trans-Farnesyl diphosphate + 3 Isopentenyl diphosphate <=> all-trans-Hexaprenyl diphosphate + 3 Diphosphate (R09245, EC 2.5.1.83). Catalysed by hexaprenyl diphosphate synthase: CB0940_10267.
  trans,trans-Farnesyl diphosphate => S-Farnesyl protein. trans,trans-Farnesyl diphosphate + Protein-cysteine <=> S-Farnesyl protein + Diphosphate (R09844, EC 2.5.1.58). Catalysed by protein farnesyltransferase subunit beta: CB0940_08735; protein farnesyltransferase/geranylgeranyltransferase type-1 subunit alpha: CB0940_11215.
  S-Farnesyl protein => Protein C-terminal S-farnesyl-L-cysteine. S-Farnesyl protein + H2O <=> Protein C-terminal S-farnesyl-L-cysteine + Peptide (R09845, EC 3.4.24.84). Catalysed by STE24 endopeptidase: CB0940_11166; intramembrane prenyl-peptidase: CB0940_03104.
  Protein C-terminal S-farnesyl-L-cysteine => Protein C-terminal S-farnesyl-L-cysteine methyl ester. S-Adenosyl-L-methionine + Protein C-terminal S-farnesyl-L-cysteine <=> S-Adenosyl-L-homocysteine + Protein C-terminal S-farnesyl-L-cysteine methyl ester (R04496, EC 2.1.1.100). Catalysed by protein-S-isoprenylcysteine O-methyltransferase: CB0940_08376.
  Farnesylcysteine => 2-trans,6-trans-Farnesal. Farnesylcysteine + Oxygen + H2O <=> 2-trans,6-trans-Farnesal + L-Cysteine + Hydrogen peroxide (R09562, EC 1.8.3.5, 1.8.3.6). Catalysed by prenylcysteine oxidase / farnesylcysteine lyase: CB0940_05383.
  Geranylgeranyl diphosphate => all-trans-Hexaprenyl diphosphate. Geranylgeranyl diphosphate + 2 Isopentenyl diphosphate <=> all-trans-Hexaprenyl diphosphate + 2 Diphosphate (R09246, EC 2.5.1.82). Catalysed by hexaprenyl diphosphate synthase: CB0940_10267.

Modules complete in this genome
  C10-C20 isoprenoid biosynthesis, non-plant eukaryotes (M00367)
  C5 isoprenoid biosynthesis, mevalonate pathway (M00095)
